AGORA2 Bacteroides fragilis str DS 208: genome-scale metabolic model of Bacteroides fragilis str DS 208 (version 2.01)
AGORA2 reconstructs the metabolism of human-associated microbes: drafts from KBase/ModelSEED refined with the DEMETER pipeline (Heinken et al. 2023, PMID 36658342).

The model has 1305 reactions, 1193 metabolites and 653 genes. Metabolites by compartment: cytosol 933, extracellular space 130, periplasm 130.

Subsystems (reactions, genes):
- Transport, periplasmatic: 252, 0
- Exchange/demand reaction: 139, 100
- Glycerophospholipid metabolism: 114, 17
- Fatty acid synthesis: 110, 16
- Nucleotide interconversion: 56, 31
- Lipopolysaccharide biosynthesis: 30, 13
- Cell wall biosynthesis: 29, 19
- Folate metabolism: 24, 21
- Valine, leucine, and isoleucine metabolism: 23, 12
- Ubiquinone and other terpenoid-quinone biosynthesis: 23, 5
- Arginine and proline metabolism: 23, 20
- Vitamin B12 metabolism: 23, 10
- Glycolysis/gluconeogenesis: 23, 25
- Starch and sucrose metabolism: 21, 17
- Aminosugar metabolism: 19, 46
- Peptide metabolism: 18, 5
- Glycine, serine, alanine, and threonine metabolism: 18, 18
- Pentose phosphate pathway: 18, 16
- Citric acid cycle: 16, 16
- Methionine and cysteine metabolism: 15, 18
- NAD metabolism: 15, 14
- Histidine metabolism: 14, 13
- Vitamin B6 metabolism: 13, 8
- Phenylalanine metabolism: 13, 11
- Fructose and mannose metabolism: 13, 18
- Pyruvate metabolism: 12, 12
- Purine synthesis: 12, 12
- Vitamin B2 metabolism: 12, 13
- Pyrimidine synthesis: 12, 19
- Reactions with no subsystem: 12, 2
- Terpenoid backbone biosynthesis: 12, 8
- CoA synthesis: 10, 8
- Alanine and aspartate metabolism: 10, 14
- Tryptophan metabolism: 9, 7
- Pyrimidine catabolism: 9, 8
- Glutamate metabolism: 9, 13
- Purine catabolism: 8, 9
- Pentose and glucuronate interconversions: 8, 8
- Thiamine metabolism: 8, 9
- Lysine metabolism: 7, 4
- Plant polysaccharide degradation: 7, 5
- Propanoate metabolism: 6, 11
- Urea cycle: 6, 2
- Heme synthesis: 5, 2
- Galactose metabolism: 5, 25
- Tyrosine metabolism: 5, 8
- Nucleotide salvage pathway: 4, 3
- Biotin metabolism: 4, 7
- Cholesterol metabolism: 4, 3
- Drug metabolism: 4, 0
- Bile acid metabolism: 3, 0
- Fatty acid oxidation: 3, 9
- Inositol phosphate metabolism: 3, 1
- Unassigned: 3, 7
- ROS detoxification: 3, 7
- Aminobenzoate degradation: 2, 4
- Butanoate metabolism: 2, 4
- Glutathione metabolism: 2, 5
- Nucleotide sugar metabolism: 2, 5
- tRNA Charging: 2, 1
- Glyoxylate and dicarboxylate metabolism: 2, 3
- Others: 2, 2
- Sulfur metabolism: 2, 3
- Phosphonate and phosphinate metabolism: 1, 1
- Beta-alanine metabolism: 1, 1
- Transport, extracellular: 1, 0
- Benzoate degradation: 1, 1
- Tetrahydrobiopterin metabolism: 1, 1
- Miscellaneous: 1, 1
- Biosynthesis of siderophore group nonribosomal peptides: 1, 1
- Squalene and cholesterol synthesis: 1, 2
- Aminophosphonate metabolism: 1, 1
- Oxidative phosphorylation: 1, 1
- Lipoate metabolism: 1, 1
- Bile acid synthesis: 1, 0